Organism: Homo sapiens
Evidence: text mining, prediction, high-throughput screens or automatic expansion of pathway diagrams; not curated as such by hand

Text-mined or predicted regulation:
1. MYC (Myc proto-oncogene protein) induces transcription of [this gene product] [ENCODE-proximal, ExTRI; PMID 20551172]
2. Transcription factors without a cited paper, each regulates transcription of [this gene product]: CEBPA, E2F1, E2F4, ESR1, GATA3, HNF4A, MITF, PRDM14, SOX2, STAT1, VDR [PAZAR, DoRothEA confidence D]; CTCF [ARACNe-GTEx, ENCODE-proximal, PAZAR, DoRothEA confidence D]; ETS1, FOS, FOXA1 [HOCOMOCO, PAZAR, DoRothEA confidence C]; FOXP1 [JASPAR, PAZAR, DoRothEA confidence C]

Target: TRPC4AP
Identifier: Q8TEL6
Protein name: Short transient receptor potential channel 4-associated protein